(R)-pantothenate biosynthesis in Lentzea xinjiangensis

Class: Cofactor biosynthesis. Proteins placed by automatic annotation (unreviewed entries).

Sub-pathway: (R)-pantoate from 3-methyl-2-oxobutanoate
Step 1 of 2: 3-methyl-2-oxobutanoate hydroxymethyltransferase (EC 2.1.2.11). Genes: panB (SAMN05216188_10215, A0A1H9D5P1)
  (6R)-5,10-methylene-5,6,7,8-tetrahydrofolate + 3-methyl-2-oxobutanoate + H2O = 2-dehydropantoate + (6S)-5,6,7,8-tetrahydrofolate [RHEA:11824]

Sub-pathway: beta-alanine from L-aspartate
Step 1 of 1: aspartate 1-decarboxylase (EC 4.1.1.11). Genes: panD (SAMN05216188_102692, A0A1H9EW88)
  L-aspartate + H(+) = beta-alanine + CO2 [RHEA:19497]

Sub-pathway: (R)-pantothenate from (R)-pantoate and beta-alanine
Step 1 of 1: pantoate--beta-alanine ligase (AMP-forming) (EC 6.3.2.1). Genes: panC (SAMN05216188_102693, A0A1H9EW55)
  (R)-pantoate + beta-alanine + ATP = (R)-pantothenate + AMP + diphosphate + H(+) [RHEA:10912]
